Lsm7
Organism: Mus musculus (translated from human by orthology)
Identifier: Q9CQQ8
Protein name: U6 snRNA-associated Sm-like protein LSm7

Regulation collected from pathway and interaction resources:
Binding partners, no direction known: Ddit4l [HuRI, IntAct; PMID 25416956, 31515488, 32296183]; Exosc8 [HPRD, SPIKE; PMID 15231747, 17145710]; Lsm1 [HINT, HPRD; PMID 11920408, 19628699, 33961781]; Lsm2 [HINT, HPRD, HuRI, IntAct, Lit-BM-17, SPIKE; PMID 11920408, 19628699, 33961781, 14667819, 15231747, 22365833, 32296183, 17145710]; Lsm3 [HINT, HPRD, HuRI, IntAct, Lit-BM-17, SPIKE; PMID 11920408, 33961781, 15231747, 22365833, 32296183, 17145710]; Lsm4 [HINT, HuRI, IntAct, Lit-BM-17, SPIKE; PMID 26912367, 28781166, 30315277, 30975767, 33243851, 33961781, 38658629, 38778104, 15231747, 21988832, 22365833, 32296183, 11920408, 17145710]; Lsm5 [HINT, HPRD, HuRI, IntAct, Lit-BM-17, SPIKE; PMID 26912367, 28781166, 30315277, 30975767, 33243851, 33961781, 34133714, 38658629, 38778104, 11591653, 11920408, 15231747, 22365833, 25416956, 31515488, 32296183, 17145710]; Lsm6 [HINT, HPRD, IntAct, Lit-BM-17, SPIKE; PMID 11920408, 33961781, 15231747, 22365833, 17145710]; Myh13 [HPRD, SPIKE; PMID 15231747, 17145710]; Npy1r [HPRD, SPIKE; PMID 15231747, 17145710]; Rab29 [HPRD, SPIKE; PMID 15231747, 17145710]; Snrpd3 [HPRD, IntAct, Lit-BM-17, SPIKE; PMID 15231747, 21988832, 22365833, 17145710]; Snrpf [HINT, HuRI, IntAct; PMID 34133714, 35271311, 22365833, 32296183]; Tacc1 [HINT, HPRD, IntAct, Lit-BM-17, SPIKE; PMID 12165861, 14603251, 17145710]